D-Alanine metabolism in unclassified RF39 Mollicutes (metagenomic species pangenome msp_1233)
Subsystem of Gut microbiome atlas model msp_1233, a genome-scale metabolic model of unclassified RF39 Mollicutes (metagenomic species pangenome msp_1233). It holds 3 reactions.
The model file names no subsystems; reactions are grouped by the subsystem or pathway that their identifiers have in BiGG, VMH, KEGG or MetaCyc, so a group may be only a fragment of its pathway.

reaction | equation | compartment | EC | gene rule | PMID
L-Alanine racemase | L-Alanine <-> D-Alanine | cytosol | 5.1.1.1 | - | -
D-AlanineD-Alanine ligase (ADP-forming) | ATP + 2 D-Alanine -> ADP + Phosphate + H+ + Ala-Ala | cytosol | 6.3.2.4 | - | -
D-Alanine:poly(ribitol phosphate) ligase (AMP-forming) | ATP + D-Alanine + (Ribitol phosphate)n <-> PPi + AMP + O-D-Alanyl-poly(ribitol phosphate) | cytosol | 6.1.1.13 | - | -